A KEGG organism pathway
Organism: Luteibacter sp. E-22 (Prokaryotes > Bacteria > other Gammaproteobacteria > Luteibacter)
The steps and any description are KEGG's general ones. This genome's genes are matched to them by orthology.
Only part of this genome's gene assignments is listed here.

Reactions
* [Protein]-S8-aminomethyldihydrolipoyllysine + Tetrahydrofolate <=> Dihydrolipoylprotein + 5,10-Methylenetetrahydrofolate + Ammonia (R04125, EC 2.1.2.10). Catalysed by glycine cleavage system T protein (aminomethyltransferase): gcvT (ACN9M2_04005).
* Links Thiamin diphosphate + 3-Methyl-2-oxobutanoic acid and 2-Methyl-1-hydroxypropyl-ThPP. 3-Methyl-2-oxobutanoic acid + Thiamin diphosphate <=> 2-Methyl-1-hydroxypropyl-ThPP + CO2 (R07599, EC 1.2.4.4). Catalysed by 2-oxoisovalerate dehydrogenase E1 component subunit alpha: pdhA (ACN9M2_03710).
* Links 2-Methyl-1-hydroxypropyl-ThPP + Enzyme N6-(lipoyl)lysine and Thiamin diphosphate + [Dihydrolipoyllysine-residue (2-methylpropanoyl)transferase] S-(2-methylpropanoyl)dihydrolipoyllysine. 2-Methyl-1-hydroxypropyl-ThPP + Enzyme N6-(lipoyl)lysine <=> [Dihydrolipoyllysine-residue (2-methylpropanoyl)transferase] S-(2-methylpropanoyl)dihydrolipoyllysine + Thiamin diphosphate (R07600, EC 1.2.4.4). Catalysed by 2-oxoisovalerate dehydrogenase E1 component subunit alpha: pdhA.
* Links Thiamin diphosphate + 4-Methyl-2-oxopentanoate and 3-Methyl-1-hydroxybutyl-ThPP. 4-Methyl-2-oxopentanoate + Thiamin diphosphate <=> 3-Methyl-1-hydroxybutyl-ThPP + CO2 (R07601, EC 1.2.4.4). Catalysed by 2-oxoisovalerate dehydrogenase E1 component subunit alpha: pdhA.
* Links 3-Methyl-1-hydroxybutyl-ThPP + Enzyme N6-(lipoyl)lysine and Thiamin diphosphate + [Dihydrolipoyllysine-residue (2-methylpropanoyl)transferase] S-(3-methylbutanoyl)dihydrolipoyllysine. 3-Methyl-1-hydroxybutyl-ThPP + Enzyme N6-(lipoyl)lysine <=> [Dihydrolipoyllysine-residue (2-methylpropanoyl)transferase] S-(3-methylbutanoyl)dihydrolipoyllysine + Thiamin diphosphate (R07602, EC 1.2.4.4). Catalysed by 2-oxoisovalerate dehydrogenase E1 component subunit alpha: pdhA.
* Links Thiamin diphosphate + (S)-3-Methyl-2-oxopentanoic acid and 2-Methyl-1-hydroxybutyl-ThPP. (S)-3-Methyl-2-oxopentanoic acid + Thiamin diphosphate <=> 2-Methyl-1-hydroxybutyl-ThPP + CO2 (R07603, EC 1.2.4.4). Catalysed by 2-oxoisovalerate dehydrogenase E1 component subunit alpha: pdhA.
* Links 2-Methyl-1-hydroxybutyl-ThPP + Enzyme N6-(lipoyl)lysine and Thiamin diphosphate + [Dihydrolipoyllysine-residue (2-methylpropanoyl)transferase] S-(2-methylbutanoyl)dihydrolipoyllysine. 2-Methyl-1-hydroxybutyl-ThPP + Enzyme N6-(lipoyl)lysine <=> [Dihydrolipoyllysine-residue (2-methylpropanoyl)transferase] S-(2-methylbutanoyl)dihydrolipoyllysine + Thiamin diphosphate (R07604, EC 1.2.4.4). Catalysed by 2-oxoisovalerate dehydrogenase E1 component subunit alpha: pdhA.

The pathway described above: Lipoic acid metabolism - Luteibacter sp. E-22
KEGG pathway luz00785
Class: Metabolism > Metabolism of cofactors and vitamins
